Porphyrin metabolism - Paraflavitalea soli
KEGG pathway pseg00860
Organism: Paraflavitalea soli (Prokaryotes > Bacteria > Bacteroidota > Paraflavitalea)
Derived from the reference map by orthology, which does not show that the pathway is active here.
Class: Metabolism > Metabolism of cofactors and vitamins

Porphyrins are a group of chemical compounds with the backbone ring structure consisting of four linked pyrrole units. Metal complexes of porphyrins, as well as those of corrinoids with the one-carbon shorter ring structure, play important biological roles. They include iron-containing heme, magnesium-containing chlorophyll, nickel-containing coenzyme F430 and cobalt-containing cobamide (such as vitamin B12 coenzyme) as shown in this map.

## Heme biosynthesis, plants and bacteria, glutamate => heme (module M00121, complete in this genome)
1) L-Glutamate => L-Glutamyl-tRNA(Glu). tRNA(Glu) + L-Glutamate + ATP <=> L-Glutamyl-tRNA(Glu) + Diphosphate + AMP (R05578, EC 6.1.1.17). Catalysed by glutamyl-tRNA synthetase: D3H65_15650, D3H65_26610.
2) L-Glutamyl-tRNA(Glu) => (S)-4-Amino-5-oxopentanoate. L-Glutamyl-tRNA(Glu) + NADPH + H+ <=> (S)-4-Amino-5-oxopentanoate + tRNA(Glu) + NADP+ (R04109, EC 1.2.1.70). Catalysed by glutamyl-tRNA reductase: hemA (D3H65_25495).
3) (S)-4-Amino-5-oxopentanoate => 5-Aminolevulinate. 5-Aminolevulinate <=> (S)-4-Amino-5-oxopentanoate (R02272, EC 5.4.3.8). Catalysed by glutamate-1-semialdehyde 2,1-aminomutase: hemL (D3H65_25460).
4) 5-Aminolevulinate => Porphobilinogen. 2 5-Aminolevulinate <=> Porphobilinogen + 2 H2O (R00036, EC 4.2.1.24). Catalysed by porphobilinogen synthase: D3H65_25465.
5) Porphobilinogen => Hydroxymethylbilane. 4 Porphobilinogen + H2O <=> Hydroxymethylbilane + 4 Ammonia (R00084, EC 2.5.1.61). Catalysed by hydroxymethylbilane synthase: D3H65_25490.
6) Hydroxymethylbilane => Uroporphyrinogen III. Hydroxymethylbilane <=> Uroporphyrinogen III + H2O (R03165, EC 4.2.1.75). Catalysed by uroporphyrinogen-III synthase: D3H65_25485, D3H65_26100.
7) Uroporphyrinogen III => Coproporphyrinogen III. Uroporphyrinogen III <=> Coproporphyrinogen III + 4 CO2 (R03197, EC 4.1.1.37). Catalysed by uroporphyrinogen decarboxylase: hemE (D3H65_25480).
8) Coproporphyrinogen III => Protoporphyrinogen IX. Coproporphyrinogen III + Oxygen <=> Protoporphyrinogen IX + 2 CO2 + 2 H2O (R03220, EC 1.3.3.3). Catalysed by coproporphyrinogen III oxidase: D3H65_25470.
9) Protoporphyrinogen IX => Protoporphyrin. Protoporphyrinogen IX + 3 Acceptor <=> Protoporphyrin + 3 Reduced acceptor (R12605, EC 1.3.99.-). Catalysed by protoporphyrinogen IX oxidase: D3H65_25505.
10) Protoporphyrin => Heme. Protoporphyrin + Fe2+ <=> Heme + 2 H+ (R00310, EC 4.98.1.1). Catalysed by protoporphyrin/coproporphyrin ferrochelatase: D3H65_25500.

## Siroheme biosynthesis, glutamyl-tRNA => siroheme (module M00846, complete in this genome)
1) L-Glutamyl-tRNA(Glu) => (S)-4-Amino-5-oxopentanoate. Reaction R04109 (hemA), as in step 2 of module M00121.
2) (S)-4-Amino-5-oxopentanoate => 5-Aminolevulinate. Reaction R02272 (hemL), as in step 3 of module M00121.
3) 5-Aminolevulinate => Porphobilinogen. Reaction R00036 (D3H65_25465), as in step 4 of module M00121.
4) Porphobilinogen => Hydroxymethylbilane. Reaction R00084 (D3H65_25490), as in step 5 of module M00121.
5) Hydroxymethylbilane => Uroporphyrinogen III. Reaction R03165 (D3H65_25485, D3H65_26100), as in step 6 of module M00121.
6) Uroporphyrinogen III => Precorrin 2. 2 S-Adenosyl-L-methionine + Uroporphyrinogen III <=> 2 S-Adenosyl-L-homocysteine + Precorrin 2 (R03194, EC 2.1.1.107). Catalysed by uroporphyrin-III C-methyltransferase / precorrin-2 dehydrogenase / sirohydrochlorin ferrochelatase: cobA (D3H65_19945); uroporphyrin-III C-methyltransferase: cobA (D3H65_04745).
7) Precorrin 2 => Sirohydrochlorin. Precorrin 2 + NAD+ <=> Sirohydrochlorin + NADH + H+ (R03947, EC 1.3.1.76). Catalysed by uroporphyrin-III C-methyltransferase / precorrin-2 dehydrogenase / sirohydrochlorin ferrochelatase: cobA.
8) Sirohydrochlorin => Siroheme. Siroheme + 2 H+ <=> Fe2+ + Sirohydrochlorin (R02864, EC 4.99.1.4). Catalysed by uroporphyrin-III C-methyltransferase / precorrin-2 dehydrogenase / sirohydrochlorin ferrochelatase: cobA.

## Cobalamin biosynthesis, cobyrinate a,c-diamide => cobalamin (module M00122, partly present)
1) Cob(II)yrinate a,c diamide => Adenosyl cobyrinate a,c diamide. 2 ATP + 2 Cob(II)yrinate a,c diamide + [Reduced NADPH---hemoprotein reductase] <=> 2 Triphosphate + 2 Adenosyl cobyrinate a,c diamide + [Oxidized NADPH---hemoprotein reductase] (R12184, EC 2.5.1.17). Catalysed by cob(I)alamin adenosyltransferase: D3H65_27890.
2) Adenosyl cobyrinate a,c diamide => Adenosyl cobyrinate hexaamide. Reaction R05225. No gene is listed for this step.
3) Adenosyl cobyrinate hexaamide => Adenosyl cobinamide. Reaction R07302. No gene is listed for this step.
4) Adenosyl cobinamide => Adenosyl cobinamide phosphate. Adenosyl cobinamide + ATP <=> Adenosyl cobinamide phosphate + ADP (R05221, EC 2.7.1.156). Catalysed by adenosylcobinamide kinase / adenosylcobinamide-phosphate guanylyltransferase: D3H65_26015. Alternatively: Adenosyl cobinamide + GTP <=> Adenosyl cobinamide phosphate + GDP (R06558, EC 2.7.1.156). Catalysed by adenosylcobinamide kinase / adenosylcobinamide-phosphate guanylyltransferase: D3H65_26015.
5) Adenosyl cobinamide phosphate => Adenosine-GDP-cobinamide. Adenosyl cobinamide phosphate + GTP <=> Adenosine-GDP-cobinamide + Diphosphate (R05222, EC 2.7.7.62). Catalysed by adenosylcobinamide kinase / adenosylcobinamide-phosphate guanylyltransferase: D3H65_26015.
6) New starting compound: Dimethylbenzimidazole => N1-(5-Phospho-alpha-D-ribosyl)-5,6-dimethylbenzimidazole. Nicotinate D-ribonucleotide + Dimethylbenzimidazole <=> Nicotinate + N1-(5-Phospho-alpha-D-ribosyl)-5,6-dimethylbenzimidazole + H+ (R04148, EC 2.4.2.21). Catalysed by nicotinate-nucleotide--dimethylbenzimidazole phosphoribosyltransferase: cobT (D3H65_26005).
7) N1-(5-Phospho-alpha-D-ribosyl)-5,6-dimethylbenzimidazole => alpha-Ribazole. N1-(5-Phospho-alpha-D-ribosyl)-5,6-dimethylbenzimidazole + H2O <=> alpha-Ribazole + Orthophosphate (R04594, EC 3.1.3.73). Catalysed by alpha-ribazole phosphatase: cobC (D3H65_25995).
8) Adenosine-GDP-cobinamide + alpha-Ribazole => Cobamide coenzyme. Cobamide coenzyme + GMP <=> Adenosine-GDP-cobinamide + alpha-Ribazole (R05223, EC 2.7.8.26). Catalysed by adenosylcobinamide-GDP ribazoletransferase: D3H65_26000.

## Further reactions
  Coproporphyrin III => Fe-coproporphyrin III. Fe-coproporphyrin III + 2 H+ <=> Coproporphyrin III + Fe2+ (R11329, EC 4.99.1.9). Catalysed by protoporphyrin/coproporphyrin ferrochelatase: D3H65_25500.
  Cob(I)yrinate a,c diamide => Adenosyl cobyrinate a,c diamide. Cob(I)yrinate a,c diamide + ATP <=> Adenosyl cobyrinate a,c diamide + Triphosphate (R05220, EC 2.5.1.17). Catalysed by cob(I)alamin adenosyltransferase: D3H65_27890.
  Uroporphyrinogen I => Coproporphyrinogen I. Uroporphyrinogen I <=> Coproporphyrinogen I + 4 CO2 (R04972, EC 4.1.1.37). Catalysed by uroporphyrinogen decarboxylase: hemE.
  Protoporphyrin => Magnesium protoporphyrin. ATP + Protoporphyrin + Magnesium cation + H2O <=> ADP + Orthophosphate + Magnesium protoporphyrin + 2 H+ (R03877, EC 6.6.1.1). Catalysed by magnesium chelatase subunit I: D3H65_08240.
  Bilirubin beta-diglucuronide => D-Urobilinogen. Bilirubin beta-diglucuronide + 2 H2O + 3 Reduced acceptor <=> D-Urobilinogen + 2 D-Glucuronate + 3 Acceptor (R04979, EC 3.2.1.31). Catalysed by beta-glucuronidase: D3H65_17080.
  Heme => Heme O. Heme + H2O + trans,trans-Farnesyl diphosphate <=> Heme O + Diphosphate (R07411, EC 2.5.1.141). Catalysed by heme o synthase: cyoE (D3H65_22350).
  Heme O => Heme A. Heme O + H2O + 2 Acceptor <=> Heme A + 2 Reduced acceptor (R07412, EC 1.17.99.9). Catalysed by heme a synthase: D3H65_22145.
  Cob(I)alamin => Cobamide coenzyme. ATP + Cob(I)alamin <=> Triphosphate + Cobamide coenzyme (R01492, EC 2.5.1.17). Catalysed by cob(I)alamin adenosyltransferase: D3H65_27890.
  Cobinamide => Adenosyl cobinamide. ATP + Cobinamide <=> Triphosphate + Adenosyl cobinamide (R07268, EC 2.5.1.17). Catalysed by cob(I)alamin adenosyltransferase: D3H65_27890.

## Modules complete in this genome
  Heme biosynthesis, plants and bacteria, glutamate => heme (M00121)
  Siroheme biosynthesis, glutamyl-tRNA => siroheme (M00846)
